One subsystem of AGORA2 Achromobacter xylosoxidans ERR2221244, a genome-scale metabolic model of Achromobacter xylosoxidans ERR2221244, version 2.01: 18 reactions and 11 genes.

reaction | equation | compartment | EC | gene rule | PMID
1-deoxy-D-xylulose 5-phosphate synthase | Glyceraldehyde 3-phosphate + H+ + Pyruvate -> CO2 + 1-deoxy-D-xylulose 5-phosphate | cytosol | 4.1.3.37 | ERR2221244.contigs.RAST.CDS.4180 | -
1-deoxy-D-xylulose reductoisomerase, reversible | 1-deoxy-D-xylulose 5-phosphate + H+ + NADPH <-> 2-C-methyl-D-erythritol 4-phosphate + NADP+ | cytosol | 1.1.1.267 | ERR2221244.contigs.RAST.CDS.1632 | -
2-C-methyl-D-erythritol 4-phosphate cytidylyltransferase | 2-C-methyl-D-erythritol 4-phosphate + CTP + H+ -> 4-(cytidine 5-diphospho)-2-C-methyl-D-erythritol + Diphosphate | cytosol | 2.7.7.60 | ERR2221244.contigs.RAST.CDS.3855 | -
4-(cytidine 5-diphospho)-2-C-methyl-D-erythritol kinase | 4-(cytidine 5-diphospho)-2-C-methyl-D-erythritol + ATP -> 2-phospho-4-(cytidine 5-diphospho)-2-C-methyl-D-erythritol + ADP + H+ | cytosol | 2.7.1.148 | ERR2221244.contigs.RAST.CDS.5234 | -
2-C-methyl-D-erythritol 2,4-cyclodiphosphate synthase | 2-phospho-4-(cytidine 5-diphospho)-2-C-methyl-D-erythritol -> 2-C-methyl-D-erythritol 2,4-cyclodiphosphate + CMP | cytosol | 4.6.1.12 | ERR2221244.contigs.RAST.CDS.3856 | -
2C-methyl-D-erythritol 2,4 cyclodiphosphate dehydratase | 2-C-methyl-D-erythritol 2,4-cyclodiphosphate + NADH -> 1-hydroxy-2-methyl-2-(E)-butenyl 4-diphosphate + H2O + NAD+ | cytosol | 1.17.7.1 | ERR2221244.contigs.RAST.CDS.481 | -
1-hydroxy-2-methyl-2-(E)-butenyl 4-diphosphate reductase (dmpp) | 1-hydroxy-2-methyl-2-(E)-butenyl 4-diphosphate + H+ + NADH -> Dimethylallyl diphosphate + H2O + NAD+ | cytosol | 1.17.1.2 | ERR2221244.contigs.RAST.CDS.4136 | -
4-hydroxy-3-methylbut-2-enyl diphosphate reductase (NADP), reversible | 1-hydroxy-2-methyl-2-(E)-butenyl 4-diphosphate + H+ + NADPH <-> Dimethylallyl diphosphate + H2O + NADP+ | cytosol | 1.17.1.2 | ERR2221244.contigs.RAST.CDS.4136 | -
1-hydroxy-2-methyl-2-(E)-butenyl 4-diphosphate reductase (ipdp) | 1-hydroxy-2-methyl-2-(E)-butenyl 4-diphosphate + H+ + NADH -> H2O + Isopentenyl diphosphate + NAD+ | cytosol | 1.17.1.2 | ERR2221244.contigs.RAST.CDS.4136 | -
geranylgeranyltranstransferase | 2-trans,6-trans,10-trans-geranylgeranyl diphosphate(3-) + Isopentenyl diphosphate -> all-trans-Pentaprenyl diphosphate + Diphosphate | cytosol | 2.5.1.81 | ERR2221244.contigs.RAST.CDS.2766 | -
trans-pentaprenyltranstransferase | Isopentenyl diphosphate + all-trans-Pentaprenyl diphosphate -> all-trans-Hexaprenyl diphosphate + Diphosphate | cytosol | 2.5.1.90 | ERR2221244.contigs.RAST.CDS.2766 | -
trans-hexaprenyltranstransferase | all-trans-Hexaprenyl diphosphate + Isopentenyl diphosphate -> all-trans-Heptaprenyl diphosphate + Diphosphate | cytosol | 2.5.1.30 | ERR2221244.contigs.RAST.CDS.2766 | -
all-trans-Heptaprenyltransferase | all-trans-Heptaprenyl diphosphate + Isopentenyl diphosphate -> all-trans-Octaprenyl diphosphate + Diphosphate | cytosol | 2.5.1.90 | ERR2221244.contigs.RAST.CDS.2766 | -
isopentenyl-diphosphateNAD(P)+ oxidoreductase | 1-hydroxy-2-methyl-2-(E)-butenyl 4-diphosphate + H+ + NADPH -> H2O + Isopentenyl diphosphate + NADP+ | cytosol | 1.17.1.2 | ERR2221244.contigs.RAST.CDS.4136 | -
geranylgeranyltransferase | 2 2-trans,6-trans,10-trans-geranylgeranyl diphosphate(3-) <-> Prephytoene diphosphate + Diphosphate | cytosol | 2.5.1.32 | ERR2221244.contigs.RAST.CDS.6003 or ERR2221244.contigs.RAST.CDS.6002 | -
geranylgeranyltransferase | Prephytoene diphosphate <-> Phytoene + Diphosphate | cytosol | 2.5.1.32 | ERR2221244.contigs.RAST.CDS.6003 or ERR2221244.contigs.RAST.CDS.6002 | -
geranylgeranyltransferase | Prephytoene diphosphate <-> 15-cis-Phytoene + Diphosphate | cytosol | 2.5.1.32 | ERR2221244.contigs.RAST.CDS.6002 or ERR2221244.contigs.RAST.CDS.6003 | -
solanesyl-diphosphate:4-hydroxybenzoate nonaprenyltransferase | 4-hydroxybenzoate + all-trans-Nonaprenyl diphosphate; solanesyl diphosphate <-> Nonaprenyl-4-hydroxybenzoate + Diphosphate | cytosol | - | ERR2221244.contigs.RAST.CDS.2498 | -

Subsystem: Terpenoid backbone biosynthesis